Glutathione metabolism in Chryseobacterium luteum

Class: Sulfur metabolism. Proteins placed by automatic annotation (unreviewed entries).

Member: glutathione gamma-glutamate hydrolase (EC 3.4.19.13); gamma-glutamyltransferase (EC 2.3.2.2). Genes: IX38_15405 (A0A085ZBR8)
  an S-substituted glutathione + H2O = an S-substituted L-cysteinylglycine + L-glutamate [RHEA:59468]
  glutathione + H2O = L-cysteinylglycine + L-glutamate [RHEA:28807]
  an N-terminal (5-L-glutamyl)-[peptide] + an alpha-amino acid = 5-L-glutamyl amino acid + an N-terminal L-alpha-aminoacyl-[peptide] [RHEA:23904]
